Organism: Pisum sativum
Source: MapMan bin assignment (PLAZA 5.0)

Genes assigned to this bin (1):
- Psat4g011120

MapMan bin: Coenzyme metabolism > biotin biosynthesis > bifunctional diaminopelargonic acid (DAPA) aminotransferase and dethiobiotin synthetase
Identifier: 7.6.2
Parent bin: Coenzyme metabolism > biotin biosynthesis
